A KEGG organism pathway
Organism: Frederiksenia canicola (Prokaryotes > Bacteria > other Gammaproteobacteria > Frederiksenia)
Derived from the reference map by orthology, which does not show that the pathway is active here.

Reaction sequence 1
(1) L-Serine => O-Acetyl-L-serine. L-Serine + Acetyl-CoA <=> O-Acetyl-L-serine + CoA (R00586, EC 2.3.1.30). Catalysed by serine O-acetyltransferase: A4G17_04195.
(2) O-Acetyl-L-serine + Hydrogen sulfide => L-Cysteine. O-Acetyl-L-serine + Hydrogen sulfide <=> L-Cysteine + Acetate (R00897, EC 2.5.1.47). Catalysed by cysteine synthase: A4G17_00220.

Further reactions
  3'-Phosphoadenylyl sulfate => Adenylyl sulfate. 3'-Phosphoadenylyl sulfate + H2O <=> Adenylyl sulfate + Orthophosphate (R00508, EC 3.1.3.7). Catalysed by 3'(2'), 5'-bisphosphate nucleotidase: A4G17_05190.
  O-Succinyl-L-homoserine + Hydrogen sulfide => Succinate + L-Homocysteine. O-Succinyl-L-homoserine + Hydrogen sulfide <=> L-Homocysteine + Succinate (R01288, EC 2.5.1.48). Catalysed by cystathionine gamma-synthase: A4G17_07155.
  Thiosulfate => Sulfite. Thiosulfate + Cyanide ion <=> Sulfite + Thiocyanate (R01931, EC 2.8.1.1). Catalysed by thiosulfate sulfurtransferase: A4G17_09445.
  Tetrathionate => Thiosulfate. Tetrathionate + 2 e- <=> 2 Thiosulfate (R10150). Catalysed by tetrathionate reductase subunit A: A4G17_08665; tetrathionate reductase subunit B: A4G17_08675; tetrathionate reductase subunit C: A4G17_08670.
  L-Homoserine => O-Succinyl-L-homoserine. Succinyl-CoA + L-Homoserine <=> CoA + O-Succinyl-L-homoserine (R01777, EC 2.3.1.46). Catalysed by homoserine O-acetyltransferase/O-succinyltransferase: A4G17_06535.

This pathway is Sulfur metabolism - Frederiksenia canicola.
KEGG pathway fcl00920
Class: Metabolism > Energy metabolism

Sulfur is an essential element for life and the metabolism of organic sulfur compounds plays an important role in the global sulfur cycle. Sulfur occurs in various oxidation states ranging from +6 in sulfate to -2 in sulfide (H2S). Sulfate reduction can occur in both an energy consuming assimilatory pathway and an energy producing dissimilatory pathway. The assimilatory pathway, which is found in a wide range of organisms, produces reduced sulfur compounds for the biosynthesis of S-containing amino acids and does not lead to direct excretion of sulfide. In the dissimilatory pathway, which is restricted to obligatory anaerobic bacterial and archaeal lineages, sulfate (or sulfur) is the terminal electron acceptor of the respiratory chain producing large quantities of inorganic sulfide. Both pathways start from the activation of sulfate by reaction with ATP to form adenylyl sulfate (APS). In the assimilatory pathway APS is converted to 3'-phosphoadenylyl sulfate (PAPS) and then reduced to sulfite, and sulfite is further reduced to sulfide by the assimilatory sulfite reductase. In the dissimilatory pathway APS is directly reduced to sulfite, and sulfite is further reduced to sulfide by the dissimilatory sulfite reductase. The capacity for oxidation of sulfur is quite widespread among bacteria and archaea, comprising phototrophs and chemolithoautotrophs. The SOX (sulfur-oxidation) system is a well-known sulfur oxidation pathway and is found in both photosynthetic and non-photosynthetic sulfur-oxidizing bacteria. Green sulfur bacteria and purple sulfur bacteria carry out anoxygenic photosynthesis with reduced sulfur compounds such as sulfide and elemental sulfur, as well as thiosulfate (in some species with the SOX system), as the electron donor for photoautotrophic growth. In some chemolithoautotrophic sulfur oxidizers (such as Thiobacillus denitrificans), it has been suggested that dissimilatory sulfur reduction enzymes operate in the reverse direction, forming a sulfur oxidation pathway from sulfite to APS and then to sulfate.

Modules complete in this genome
  Cysteine biosynthesis, serine => cysteine (M00021)
